Organism: Pan troglodytes

Ligands in cell-cell communication lists:
FGF1: listed by ConnectomeDB2025; inferred from the human pair; PMID 29812912
FGF2 (Fibroblast growth factor 2): listed by ConnectomeDB2025; inferred from the human pair; PMID 23124902
HSPG2: listed by ConnectomeDB2025; inferred from the human pair; PMID 29462330

Receptor: CSPG4